MapMan bin: Protein biosynthesis > ribosome biogenesis > rRNA biosynthesis > post-transcriptional rRNA modification > pseudouridylation
Species: Cardamine hirsuta
Database: MapMan bin assignment (PLAZA 5.0)
Identifier: 17.1.1.2.2
Parent bin: Protein biosynthesis > ribosome biogenesis > rRNA biosynthesis > post-transcriptional rRNA modification
Child terms with annotated genes: Protein biosynthesis > ribosome biogenesis > rRNA biosynthesis > post-transcriptional rRNA modification > pseudouridylation > H/ACA small nucleolar ribonucleoprotein (snoRNP) rRNA pseudouridylation complex (5); Protein biosynthesis > ribosome biogenesis > rRNA biosynthesis > post-transcriptional rRNA modification > pseudouridylation > rRNA pseudouridine synthase (RsuA) (1)

Protein biosynthesis > ribosome biogenesis > rRNA biosynthesis > post-transcriptional rRNA modification > pseudouridylation > H/ACA small nucleolar ribonucleoprotein (snoRNP) rRNA pseudouridylation complex (5):
- CARHR002890
- CARHR078040
- CARHR111040
- CARHR167330
- CARHR194880

Protein biosynthesis > ribosome biogenesis > rRNA biosynthesis > post-transcriptional rRNA modification > pseudouridylation > rRNA pseudouridine synthase (RsuA) (1):
- CARHR133910
